Organism: Crenobacter caeni. Proteins placed by automatic annotation (unreviewed entries).

Sub-pathway: sn-glycerol 3-phosphate from glycerol
Step 1 of 1: glycerol kinase (EC 2.7.1.30). Genes: glpK (GZH52_12710, A0A6B2KU25)
  glycerol + ATP = sn-glycerol 3-phosphate + ADP + H(+) [RHEA:21644]

Pathway: glycerol degradation via glycerol kinase pathway (polyol metabolism) in Crenobacter caeni.
